Thiamine diphosphate biosynthesis in Agrilactobacillus composti DSM 18527 = JCM 14202

Class: Cofactor biosynthesis. Proteins placed by automatic annotation (unreviewed entries).

Sub-pathway: 4-methyl-5-(2-phosphoethyl)-thiazole from 5-(2-hydroxyethyl)-4-methylthiazole
Step 1 of 1: hydroxyethylthiazole kinase (EC 2.7.1.50). Genes: thiM (FC83_GL003123, X0PD22), thiM (FC83_GL001815, X0QHY4), thiM (FC83_GL001592, A0A0R1XL34)
  5-(2-hydroxyethyl)-4-methylthiazole + ATP = 4-methyl-5-(2-phosphooxyethyl)-thiazole + ADP + H(+) [RHEA:24212]

Sub-pathway: thiamine phosphate from 4-amino-2-methyl-5-diphosphomethylpyrimidine and 4-methyl-5-(2-phosphoethyl)-thiazole
Step 1 of 1: thiamine phosphate synthase (EC 2.5.1.3). Genes: thiE (FC83_GL003124, X0PMA1), thiE (FC83_GL000570, A0A0R1XNN3), thiE (FC83_GL001817, A0A0R1XSE8)
  2-[(2R,5Z)-2-carboxy-4-methylthiazol-5(2H)-ylidene]ethyl phosphate + 4-amino-2-methyl-5-(diphosphooxymethyl)pyrimidine + 2 H(+) = thiamine phosphate + CO2 + diphosphate [RHEA:47844]
  4-methyl-5-(2-phosphooxyethyl)-thiazole + 4-amino-2-methyl-5-(diphosphooxymethyl)pyrimidine + H(+) = thiamine phosphate + diphosphate [RHEA:22328]
  2-(2-carboxy-4-methylthiazol-5-yl)ethyl phosphate + 4-amino-2-methyl-5-(diphosphooxymethyl)pyrimidine + 2 H(+) = thiamine phosphate + CO2 + diphosphate [RHEA:47848]

Not placed at a step:
Member: tRNA uracil 4-sulfurtransferase (EC 2.8.1.4). Genes: thiI (FC83_GL002546, X0PTG0)
  [ThiI sulfur-carrier protein]-S-sulfanyl-L-cysteine + a uridine in tRNA + 2 reduced [2Fe-2S]-[ferredoxin] + ATP + H(+) = [ThiI sulfur-carrier protein]-L-cysteine + a 4-thiouridine in tRNA + 2 oxidized [2Fe-2S]-[ferredoxin] + AMP + diphosphate [RHEA:24176]
  [ThiS sulfur-carrier protein]-C-terminal Gly-Gly-AMP + S-sulfanyl-L-cysteinyl-[cysteine desulfurase] + AH2 = [ThiS sulfur-carrier protein]-C-terminal-Gly-aminoethanethioate + L-cysteinyl-[cysteine desulfurase] + A + AMP + 2 H(+) [RHEA:43340]
Member: thiazole synthase (EC 2.8.1.10). Genes: thiG (FC83_GL000566, X0PTC5)
  [ThiS sulfur-carrier protein]-C-terminal-Gly-aminoethanethioate + 2-iminoacetate + 1-deoxy-D-xylulose 5-phosphate = [ThiS sulfur-carrier protein]-C-terminal Gly-Gly + 2-[(2R,5Z)-2-carboxy-4-methylthiazol-5(2H)-ylidene]ethyl phosphate + 2 H2O + H(+) [RHEA:26297]
Member: aminopyrimidine aminohydrolase (EC 3.5.99.2). Genes: FC83_GL001020 (X0PPM2)
  4-amino-5-aminomethyl-2-methylpyrimidine + H2O = 4-amino-5-hydroxymethyl-2-methylpyrimidine + NH4(+) [RHEA:31799]
  thiamine + H2O = 5-(2-hydroxyethyl)-4-methylthiazole + 4-amino-5-hydroxymethyl-2-methylpyrimidine + H(+) [RHEA:17509]
